# Various types of N-glycan biosynthesis - Mycosarcoma maydis
KEGG pathway uma00513
Organism: Mycosarcoma maydis (Eukaryotes > Fungi > Basidiomycetes > Ustilaginomycetes)
Projected from a reference pathway through KEGG orthologs, so not all of it need apply to this organism.
Only part of this genome's gene assignments is listed here.
Class: Metabolism > Glycan biosynthesis and metabolism

N-glycan biosynthesis, high-mannose type (module M00074, partly present)
1. (Glc)2 (GlcNAc)2 (Man)9 (Asn)1 => (Glc)1 (GlcNAc)2 (Man)9 (Asn)1. H2O + G00171 <=> D-Glucose + G00010 (R05980, EC 3.2.1.207). Catalysed by mannosyl-oligosaccharide alpha-1,3-glucosidase: UMAG_04405.
2. (Glc)1 (GlcNAc)2 (Man)9 (Asn)1 => (GlcNAc)2 (Man)9 (Asn)1. H2O + G00010 <=> D-Glucose + G00011 (R05981, EC 3.2.1.207). Catalysed by mannosyl-oligosaccharide alpha-1,3-glucosidase: UMAG_04405.
3. (GlcNAc)2 (Man)9 (Asn)1 => (GlcNAc)2 (Man)8 (Asn)1. H2O + G00011 <=> D-Mannose + G10694 (R06722, EC 3.2.1.209). Catalysed by endoplasmic reticulum Man9GlcNAc2 1,2-alpha-mannosidase: UMAG_02227.
4. (GlcNAc)2 (Man)8 (Asn)1 => (GlcNAc)2 (Man)5 (Asn)1. G10694 + 3 H2O <=> G00012 + 3 D-Mannose (R12479, EC 3.2.1.113). Catalysed by mannosyl-oligosaccharide alpha-1,2-mannosidase: UMAG_01957, UMAG_10494.
5. (GlcNAc)2 (Man)5 (Asn)1 => (GlcNAc)2 (Man)9 (Asn)1. GDP-D-mannose + G10694 <=> GDP + G01813 (R08599, EC 2.4.1.232). Catalysed by alpha 1,6-mannosyltransferase: UMAG_02624.

Further reactions
- (Glc)3 (GlcNAc)2 (Man)9 (PP-Dol)1 + Protein asparagine => Dolichyl diphosphate + (Glc)3 (GlcNAc)2 (Man)9 (Asn)1. Protein asparagine + G00008 <=> Dolichyl diphosphate + G00009 (R05976, EC 2.4.99.18). Catalysed by dolichyl-diphosphooligosaccharide---protein glycosyltransferase subunit 4: UMAG_11523; dolichyl-diphosphooligosaccharide---protein glycosyltransferase: UMAG_05293.
- UDP-N-acetyl-D-glucosamine + N-Acetyl-D-glucosaminyldiphosphodolichol <=> UDP + N,N'-Chitobiosyldiphosphodolichol (R05970, EC 2.4.1.141). Catalysed by beta-1,4-N-acetylglucosaminyltransferase: UMAG_00980; beta-1,4-N-acetylglucosaminyltransferase: UMAG_11771.
- GDP-D-mannose + N,N'-Chitobiosyldiphosphodolichol <=> GDP + G00003 (R05972, EC 2.4.1.142). Catalysed by beta-1,4-mannosyltransferase: UMAG_04649.
- GDP-D-mannose + G00003 <=> GDP + G00004 (R05973, EC 2.4.1.132). Catalysed by alpha-1,3/alpha-1,6-mannosyltransferase: UMAG_02653.
- G00005 + GDP-D-mannose <=> G10526 + GDP (R06127, EC 2.4.1.131). Catalysed by alpha-1,2-mannosyltransferase: UMAG_05209.
- G10526 + GDP-D-mannose <=> G00006 + GDP (R06128, EC 2.4.1.131). Catalysed by alpha-1,2-mannosyltransferase: UMAG_05209.
- GDP-D-mannose + G00004 <=> GDP + G00005 (R06238, EC 2.4.1.257). Catalysed by alpha-1,3/alpha-1,6-mannosyltransferase: UMAG_02653.
- Dolichyl phosphate D-mannose + G10596 <=> Dolichyl phosphate + G10597 (R06260, EC 2.4.1.260). Catalysed by alpha-1,6-mannosyltransferase: UMAG_11341.
- Dolichyl phosphate D-mannose + G10597 <=> Dolichyl phosphate + G00007 (R06261, EC 2.4.1.261). Catalysed by alpha-1,2-mannosyltransferase: UMAG_06088.

Interactions and regulation (reference wiring, genes placed by orthology)
- Key: -> activation, -| inhibition, => induced expression, =| repressed expression, --- binding, -+- dissociation, ..> indirect effect, -/- lost interaction, ... state change.
- UMAG_02227 [MAN1B] is linked to UMAG_01957 [MAN1A_C]/UMAG_10494 [MAN1A_C] (relation type not given)

Other genes on the map
- UMAG_00695: putative exochitinase [K12373; EC 3.2.1.52]

Modules complete in this genome
- N-glycosylation by oligosaccharyltransferase (M00072)
